A KEGG organism pathway
Organism: Chelonia mydas (green sea turtle) (Eukaryotes > Animals > Reptiles > Testudines)
The steps and any description are KEGG's general ones. This genome's genes are matched to them by orthology.

[Interactions and regulation (reference wiring, genes placed by orthology)]
  SUGT1 activates NOD1.
  NOD1 activates ATG16L1 and RIPK2/102941377 [RIPK2].
  ATG16L1 binds ATG5 and ATG12.
  ATG16L1 activates GABARAPL2 group (GABARAPL2, MAP1LC3C, MAP1LC3A, MAP1LC3B, 102944349 [GABARAP], 102943327 [MAP1LC], 102946118 [MAP1LC]).
  ATG12 activates GABARAPL2 group.
  ATG5 binds ATG12.
  ATG5 activates GABARAPL2 group.
  RIPK2/102941377 [RIPK2] activates IKBKG.
  IKBKG binds CHUK/IKBKB.
  CHUK/IKBKB phosphorylates NFKBIA/NFKBIB.
  NFKBIA/NFKBIB dissociates from NFKB1/RELA.
  NFKB1/RELA activates 102933972 [IL1B]/102936298 [IL1B], IL18, IL6, TNF, 102933740 [IL8]/114020184 [IL8]/119563574 [IL8], 102936683 [CCL5] and 102946876 [CAMP].
  RIPK2/102941377 [RIPK2] activates TAB1/TAB2/TAB3 and TRAF3.
  TRAF3 activates IKBKE.
  IKBKE binds TBK1 and TANK.
  IKBKE activates IRF3/IRF7 by phosphorylation.
  IRF3/IRF7 activates 102937742 [IFNA] group (102937742 [IFNA], 102940750 [IFNA], 119566681 [IFNA], 119566683 [IFNA], 119566686 [IFNA], 119566689 [IFNA], 119566690 [IFNA], 119566691 [IFNA], 119566692 [IFNA], 119566694 [IFNA], 119566697 [IFNA], 119566698 [IFNA], 119566699 [IFNA], 119566702 [IFNA], 119566704 [IFNA], 119566705 [IFNA], 119566706 [IFNA], 119566708 [IFNA], 119566709 [IFNA], 119566710 [IFNA], 122466284 [IFNA]).
  TAB1/TAB2/TAB3 binds MAP3K7.
  MAP3K7 activates CHUK/IKBKB, MAPK3/MAPK1, MAPK10/MAPK9/MAPK8 and MAPK14 group (MAPK14, MAPK11, MAPK12, MAPK13) by phosphorylation.
  MAPK3/MAPK1 activates JUN by phosphorylation.
  JUN activates 102933972 [IL1B]/102936298 [IL1B], IL18, IL6, TNF, 102933740 [IL8]/114020184 [IL8]/119563574 [IL8], 102936683 [CCL5] and 102946876 [CAMP].
  MAPK14 group activates JUN by phosphorylation.
  MAPK10/MAPK9/MAPK8 activates JUN by phosphorylation.
  SHARPIN/RBCK1/RNF31 activates RIPK2/102941377 [RIPK2] by ubiquitination.
  XIAP activates RIPK2/102941377 [RIPK2] by ubiquitination.
  102941252 [BIRC2_3] activates RIPK2/102941377 [RIPK2] by ubiquitination.
  TRIP6 activates RIPK2/102941377 [RIPK2].
  CARD9 activates RIPK2/102941377 [RIPK2].
  TRAF2/TRAF5/TRAF6 activates RIPK2/102941377 [RIPK2].
  TNFAIP3 activates RIPK2/102941377 [RIPK2].
  NLRX1 inhibits MAVS.
  MAVS activates TRAF3.
  ATP activates P2RX7.
  CTSB activates 102941014 [NLRP3].
  102941014 [NLRP3] binds 102931493 [PYCARD].
  102931493 [PYCARD] binds 102948326 [CASP1].
  102931493 [PYCARD] activates 102948326 [CASP1].
  IRF9 binds STAT1/STAT2.
  Calcium cation activates CASR/GPRC6A.
  CASR/GPRC6A activates PLCB2 group (PLCB2, PLCB3, PLCB1, PLCB4).
  PLCB2 group activates D-myo-Inositol 1,4,5-trisphosphate.
  D-myo-Inositol 1,4,5-trisphosphate activates ITPR1/ITPR2/ITPR3.
  ITPR1/ITPR2/ITPR3 activates Calcium cation.
  Calcium cation activates 102941014 [NLRP3].
  102944966 [RNASEL] activates DHX33.
  DHX33 binds MAVS.
  MAVS activates 102941014 [NLRP3] by binding.
  MAVS binds MFN2/102929528 [MFN1].
  NEK7 activates 102941014 [NLRP3].
  BRCC3 activates 102941014 [NLRP3].
  102931356 [CASP8]/102934251 [CASP8] activates 102948326 [CASP1].
  102931356 [CASP8]/102934251 [CASP8] binds FADD.
  TLR4 activates TICAM1 and MYD88.
  TICAM1 activates IRF3/IRF7.
  MYD88 activates IRAK4.
  IRAK4 binds TRAF6.
  IRAK4 activates IKBKG.
  NFKBIA/NFKBIB activates NFKB1/RELA by dissociation.
  NFKB1/RELA activates 102941014 [NLRP3].
  TRAF6 binds IKBKG.
  102937742 [IFNA] group activates IFNAR1/IFNAR2.
  IFNAR1/IFNAR2 activates JAK1 and TYK2.
  JAK1 binds TYK2.
  JAK1 activates STAT1/STAT2.
  NAMPT activates CYBB.
  CYBB binds 102946998 [CYBA].
  L-Homocysteine activates CYBB.
  RIPK1/102947847 [RIPK3] activates DNM1L/102938375 [DNM1L].
  TXNIP binds TXN/TXN2.
  TXNIP activates 102941014 [NLRP3].
  SUGT1 activates 102941014 [NLRP3].
  SUGT1 binds HSP90AA1/HSP90AB1.
  HSP90AA1/HSP90AB1 binds 102941014 [NLRP3].
  Nitric oxide inhibits 102941014 [NLRP3].
  102948326 [CASP1] activates 102933972 [IL1B]/102936298 [IL1B] and IL18.
  RHOA/102933456 [RHOA] activates PKN1/PKN2.
  STING1 activates TBK1.
  TBK1 activates IRF3/IRF7 and NFKB1/RELA.
  NFKB1/RELA activates 102937742 [IFNA] group.

[Genes]
  102944966: 2-5A-dependent ribonuclease [K01165]
  CTSB (102930234): cathepsin B [K01363; EC 3.4.22.1]
  102948326: LOW QUALITY PROTEIN: caspase-1 [K01370; EC 3.4.22.36]
  BCL2 (102941395): apoptosis regulator Bcl-2 [K02161]
  FADD (102930159): FAS-associated death domain protein [K02373]
  NFKB1 (102944582): nuclear factor NF-kappa-B p105 subunit isoform X2 [K02580]
  NFKBIB (102932910): NF-kappa-B inhibitor beta [K02581]
  RIPK1 (102944603): receptor-interacting serine/threonine-protein kinase 1 [K02861; EC 2.7.11.1]
  TNF (102936332): tumor necrosis factor [K03156]
  TRAF2 (102941067): TNF receptor-associated factor 2 isoform X3 [K03173; EC 2.3.2.27]
  TRAF3 (102941336): TNF receptor-associated factor 3 isoform X2 [K03174]
  TRAF6 (102938959): TNF receptor-associated factor 6 isoform X2 [K03175; EC 2.3.2.27]
  PANX1 (102942899): pannexin-1 [K03443]
  NAMPT (102946420): nicotinamide phosphoribosyltransferase isoform X1 [K03462; EC 2.4.2.12]
  TXN (102937200): thioredoxin [K03671]
  TXN2 (102938986): thioredoxin, mitochondrial [K03671]
  HSP90AA1 (102939370): heat shock protein HSP 90-alpha [K04079]
  HSP90AB1 (102944792): heat shock protein HSP 90-beta [K04079]
  MAPK3 (102932555): mitogen-activated protein kinase 3 isoform X1 [K04371; EC 2.7.11.24]
  MAPK1 (102942218): mitogen-activated protein kinase 1 isoform X1 [K04371; EC 2.7.11.24]
  102931356: caspase-8 isoform X1 [K04398; EC 3.4.22.61]
  102934251: caspase-8 isoform X1 [K04398; EC 3.4.22.61]
  TAB1 (102930031): TGF-beta-activated kinase 1 and MAP3K7-binding protein 1 [K04403]
  TAB2 (102941166): TGF-beta-activated kinase 1 and MAP3K7-binding protein 2 isoform X2 [K04404]
  MAP3K7 (102936052): mitogen-activated protein kinase kinase kinase 7 isoform X1 [K04427; EC 2.7.11.25]
  MAPK10 (102932835): mitogen-activated protein kinase 10 isoform X4 [K04440; EC 2.7.11.24]
  MAPK9 (102934812): mitogen-activated protein kinase 9 isoform X4 [K04440; EC 2.7.11.24]
  MAPK8 (102935187): mitogen-activated protein kinase 8 isoform X1 [K04440; EC 2.7.11.24]
  MAPK14 (102934859): mitogen-activated protein kinase 14 isoform X3 [K04441; EC 2.7.11.24]
  MAPK11 (102938087): mitogen-activated protein kinase 11 isoform X6 [K04441; EC 2.7.11.24]
  MAPK12 (102940215): mitogen-activated protein kinase 12 isoform X1 [K04441; EC 2.7.11.24]
  MAPK13 (102941338): mitogen-activated protein kinase 13 isoform X1 [K04441; EC 2.7.11.24]
  JUN (102937264): transcription factor AP-1 [K04448]
  CHUK (102932800): inhibitor of nuclear factor kappa-B kinase subunit alpha [K04467; EC 2.7.11.10]
  102933456: transforming protein RhoA isoform X2 [K04513]
  RHOA (102939658): transforming protein RhoA [K04513]
  102933972: interleukin 1 beta [K04519]
  102936298: interleukin 1 beta [K04519]
  BCL2L1 (102942240): bcl-2-like protein 1 isoform X1 [K04570]
  CASR (102946726): extracellular calcium-sensing receptor [K04612]
  GPRC6A (102935516): G-protein coupled receptor family C group 6 member A isoform X1 [K04622]
  IRF9 (102945285): interferon regulatory factor 9 [K04693]
  XIAP (102939941): E3 ubiquitin-protein ligase XIAP [K04725; EC 2.3.2.27]
  MYD88 (102935478): myeloid differentiation primary response protein MyD88 [K04729]
  IRAK4 (102940314): interleukin-1 receptor-associated kinase 4 isoform X1 [K04733; EC 2.7.11.1]
  NFKBIA (102937973): NF-kappa-B inhibitor alpha [K04734]
  RELA (102947354): transcription factor p65 isoform X1 [K04735]
  ITPR1 (102941719): inositol 1,4,5-trisphosphate receptor type 1 isoform X2 [K04958]
  ITPR2 (102942754): inositol 1,4,5-trisphosphate receptor type 2 isoform X1 [K04959]
  ITPR3 (102939145): inositol 1,4,5-trisphosphate receptor type 3 isoform X2 [K04960]
  102934992: transient receptor potential cation channel subfamily V member 2 [K04971]
  TRPM2 (102940574): transient receptor potential cation channel subfamily M member 2 isoform X3 [K04977; EC 3.6.1.13]
  TRPM7 (102929346): transient receptor potential cation channel subfamily M member 7 isoform X1 [K04982; EC 2.7.11.1]
  IFNAR1 (102945791): interferon receptor 1 [K05130]
  IFNAR2 (102945561): interferon receptor 2 [K05131]
  P2RX7 (102932507): P2X purinoceptor 7 isoform X1 [K05220]
  IL6 (102935916): interleukin 6 [K05405]
  TBK1 (102938424): serine/threonine-protein kinase TBK1 isoform X1 [K05410; EC 2.7.11.10]
  IRF3 (114019695): interferon regulatory factor 3 isoform X1 [K05411]
  102937742: interferon alpha [K05414]
  102940750: interferon alpha [K05414]
  119566681: interferon alpha [K05414]
  119566683: interferon alpha [K05414]
  119566686: interferon alpha [K05414]
  119566689: interferon alpha [K05414]
  119566690: interferon alpha [K05414]
  119566691: interferon alpha [K05414]
  119566692: interferon alpha [K05414]
  119566694: interferon alpha [K05414]
  119566697: interferon alpha [K05414]
  119566698: interferon alpha [K05414]
  119566699: interferon alpha [K05414]
  119566702: interferon alpha [K05414]
  119566704: interferon alpha [K05414]
  119566705: interferon alpha [K05414]
  119566706: interferon alpha [K05414]
  119566708: interferon alpha [K05414]
  119566709: interferon alpha [K05414]
  119566710: interferon alpha [K05414]
  122466284: interferon alpha [K05414]
  IL18 (102933793): interleukin 18 [K05482]
  TICAM1 (102937845): toll-like receptor adapter molecule 1 [K05842]
  PLCB2 (102931046): 1-phosphatidylinositol 4,5-bisphosphate phosphodiesterase beta-2 isoform X2 [K05858; EC 3.1.4.11]
  PLCB3 (102932254): 1-phosphatidylinositol 4,5-bisphosphate phosphodiesterase beta-3 isoform X1 [K05858; EC 3.1.4.11]
  PLCB1 (102942020): 1-phosphatidylinositol 4,5-bisphosphate phosphodiesterase beta-1 isoform X1 [K05858; EC 3.1.4.11]
  PLCB4 (102942246): 1-phosphatidylinositol 4,5-bisphosphate phosphodiesterase beta-4 isoform X8 [K05858; EC 3.1.4.11]
  VDAC1 (102934893): voltage-dependent anion-selective channel protein 1 isoform X1 [K05862]
  MFN2 (102944655): mitofusin-2 isoform X2 [K06030; EC 3.6.5.-]
  PRKCD (102945932): protein kinase C delta type isoform X1 [K06068; EC 2.7.11.13]
  PKN1 (102931115): serine\/threonine-protein kinase N1 isoform X1 [K06071; EC 2.7.11.13]
  YWHAE (102944738): 14-3-3 protein epsilon isoform X1 [K06630]
  IKBKB (102932073): inhibitor of nuclear factor kappa-B kinase subunit beta isoform X1 [K07209; EC 2.7.11.10]
  IKBKG (102938812): NF-kappa-B essential modulator isoform X3 [K07210]
  IKBKE (102930512): inhibitor of nuclear factor kappa-B kinase subunit epsilon isoform X1 [K07211; EC 2.7.11.10]
  102946998: cytochrome b-245, alpha polypeptide [K08009]
  ATG12 (102945931): ubiquitin-like protein ATG12 [K08336]
  ATG5 (102942544): autophagy protein 5 isoform X4 [K08339]
  102944349: gamma-aminobutyric acid receptor-associated protein-like 1 [K08341]
  GABARAPL2 (102946635): gamma-aminobutyric acid receptor-associated protein-like 2 isoform X1 [K08341]
  NOD1 (102935176): nucleotide-binding oligomerization domain-containing protein 1 [K08727]
  RIPK2 (102940358): receptor-interacting serine\/threonine-protein kinase 2 isoform X1 [K08846; EC 2.7.11.1]
  102941377: receptor-interacting serine\/threonine-protein kinase 2 isoform X1 [K08846; EC 2.7.11.1]
  102947847: receptor-interacting serine\/threonine-protein kinase 3 isoform X1 [K08847; EC 2.7.11.1]
  IRF7 (102929901): interferon regulatory factor 7 isoform X1 [K09447]
  TRAF5 (102929887): TNF receptor-associated factor 5 [K09849]
  102933740: interleukin 8 [K10030]
  114020184: interleukin 8 [K10030]
  119563574: interleukin 8 [K10030]
  TLR4 (102941701): toll-like receptor 4 isoform X1 [K10160]
  MAP1LC3C (102931150): microtubule-associated proteins 1A/1B light chain 3C [K10435]
  MAP1LC3A (102942591): microtubule-associated proteins 1A/1B light chain 3A [K10435]
  102943327: microtubule-associated proteins 1A/1B light chain 3C [K10435]
  MAP1LC3B (102945176): microtubule-associated proteins 1A/1B light chain 3B [K10435]
  102946118: microtubule-associated proteins 1A/1B light chain 3C isoform X2 [K10435]
  SHARPIN (102930975): sharpin isoform X1 [K10630; EC 2.3.2.31]
  RBCK1 (102933957): ranBP-type and C3HC4-type zinc finger-containing protein 1 isoform X2 [K10630; EC 2.3.2.31]
  JAK1 (102944623): tyrosine-protein kinase JAK1 isoform X2 [K11217; EC 2.7.10.2]
  TYK2 (102945913): non-receptor tyrosine-protein kinase TYK2 [K11219; EC 2.7.10.2]
  STAT1 (102934663): signal transducer and activator of transcription 1 [K11220]
  STAT2 (102932386): signal transducer and activator of transcription 2 [K11221]
  TNFAIP3 (102936943): tumor necrosis factor alpha-induced protein 3 isoform X2 [K11859; EC 3.4.19.12]
  BRCC3 (102945937): lys-63-specific deubiquitinase BRCC36 isoform X2 [K11864; EC 3.4.19.-]
  RNF31 (119567958): E3 ubiquitin-protein ligase RNF31 isoform X1 [K11974; EC 2.3.2.31]
  102936683: C-C motif chemokine 5 [K12499]
  MAVS (102936151): mitochondrial antiviral-signaling protein isoform X2 [K12648]
  TANK (102945095): TRAF family member-associated NF-kappa-B activator isoform X1 [K12650]
  NLRX1 (102947613): NLR family member X1 [K12653]
  STING1 (102932364): stimulator of interferon genes protein [K12654]
  TRIP6 (102930095): thyroid receptor-interacting protein 6 [K12792]
  TAB3 (102930645): TAK1-binding protein 3 [K12793]
  CARD9 (102935381): caspase recruitment domain-containing protein 9 [K12794]
  SUGT1 (102946016): suppressor of G2 allele of SKP1 [K12795]
  ERBIN (102944206): erbb2-interacting protein [K12796]
  102931493: apoptosis-associated speck-like protein containing a CARD [K12799]
  102941014: NACHT, LRR and PYD domains-containing protein 3 [K12800]
  PSTPIP1 (102932540): proline-serine-threonine phosphatase interacting protein 1 [K12804]
  102946876: cathelicidin-2 [K13916]
  102937233: uncharacterized protein LOC102937233 [K14216; EC 2.7.7.84]
  VDAC2 (102946880): voltage-dependent anion-selective channel protein 2 isoform X1 [K15040]
  VDAC3 (102931702): voltage-dependent anion-selective channel protein 3 isoform X2 [K15041]
  102941252: inhibitor of apoptosis protein [K16060]
  DNM1L (102933358): dynamin-1-like protein isoform X1 [K17065; EC 3.6.5.5]
  102938375: dynamin-1-like protein isoform X1 [K17065; EC 3.6.5.5]
  DHX33 (102936103): ATP-dependent RNA helicase DHX33 isoform X1 [K17820; EC 5.6.2.6]
  ATG16L1 (102935049): autophagy-related protein 16-1 isoform X2 [K17890]
  MCU (102933882): calcium uniporter protein, mitochondrial isoform X1 [K20858]
  NEK7 (102943350): serine\/threonine-protein kinase Nek7 isoform X1 [K20876; EC 2.7.11.34]
  114021795: guanylate-binding protein 1 isoform X6 [K20899]
  ANTXR2 (102932843): anthrax toxin receptor [K20909]
  ANTXRL (102941665): anthrax toxin receptor [K20909]
  ANTXR1 (102944687): anthrax toxin receptor [K20909]
  TXNIP (102945281): thioredoxin-interacting protein [K20910]
  TP53BP1 (102935073): tumor suppressor p53-binding protein 1 [K20915]
  102929528: mitofusin-1 isoform X1 [K21356; EC 3.6.5.-]
  CYBB (102945080): NADPH oxidase 2 [K21421; EC 1.-.-.-]
  PKN2 (102935630): serine\/threonine-protein kinase N2 isoform X1 [K23691; EC 2.7.11.13]

Name of this pathway: NOD-like receptor signaling pathway - Chelonia mydas (green sea turtle)
KEGG pathway cmy04621
Class: Organismal Systems > Immune system
